Exchange and demand reactions in Microbacterium indicum DSM 19969
Subsystem of EMBL GEMs Microbacterium indicum DSM 19969, a genome-scale metabolic model of Microbacterium indicum DSM 19969. It holds 157 reactions.

Boundary reactions, extracellular space, both ways: D-Glucose; H2O; H+; 2-Phosphoglycolate; 4-Aminobenzoate; L-Alanine; Chloride; L-alanine-D-glutamate-meso-2,6-diaminoheptanedioate-D-alanine; 5-Dehydro-D-gluconate; L-Arabinose; L Arabinitol; 4-Aminobutanoate; Acetaldehyde; Choline; Phosphate; Ammonium; Adenine; D-Alanyl-D-alanine; L-Asparagine; D-Alanine; L-Glutamine; Glycine; L-Serine; L-Threonine; L-Arginine; Allantoin; Cys-Gly; Maltose; N-Acetyl-D-glucosamine(anhydrous)N-Acetylmuramic acid; D Arabinose; Fe3+; Ornithine; L-Aspartate; Potassium; L-Proline; Beta-Alanine; Cellobiose; Methanol; Alpha Methyl D glucoside; Beta Methylglucoside; Butanesulfonate; Butanesulfonate; Butyrate (n-C4:0); Benzyl alcohol; Benzoate; Calcium; Cellulose (n=6 repeating units); Citrate; Magnesium; Mn2+; Co2+; Zinc; Succinate; Formate; Cold adapted KDO(2)-lipid (A); CO2; Cytosine; Cu2+; O2; L-Glutamate; Cytidine; Decanoate (n-C10:0); Dodecanoate (n-C12:0); 2-Dehydro-3-deoxy-D-gluconate; Dihydroxyacetone; D-Serine; Hexadecenoate (n-C16:1); Tetradecanoate (n-C14:0); Ethanolamine; Ethanesulfonate; Ethanesulfonate; Fe2+; Enterochelin; Formamide; Folate; Fumarate; D-Galactose; D-Gluconate; D Gluconate; D-Glucuronate; Beta-1,3/1,4-glucan (Barley, n=6, Glc beta1->3,4 Glc); Beta-1,3/1,4-glucan (Barley, n=4, Glc beta1->3,4 Glc); Glycerol 3-phosphate; D-Glyceraldehyde; Glycine betaine; Glycogen; Glycerol; Guanine; Hydrogen sulfide; Protoheme; Hexanesulfonate; L-Histidine; 4-Hydroxyphenylacetate; Hypoxanthine; Hexanoate (n-C6:0); Taurine; Isocitrate; Indole 3 acetaldehyde; L-Idonate; Myo-Inositol; Isethionic acid; Isethionate; Alpha L Arabinan; Lactose; Laminaribiose; Maltoheptaose; Two linked disacharide pentapeptide murein units (uncrosslinked, middle of chain); Two disacharide linked murein units, pentapeptide crosslinked tetrapeptide (A2pm->D-ala) (middle of chain); Two disacharide linked murein units, pentapeptide corsslinked tripeptide (A2pm->A2pm) (middle of chain); Three linked disacharide pentapeptide murein units (uncrosslinked, middle of chain); Three disacharide linked murein units (pentapeptide crosslinked tetrapeptide (A2pm->D-ala) tetrapeptide corsslinked tetrapeptide (A2pm->D-ala)) (middle of chain); L-Methionine; D-Mannitol; Molybdate; Undecaprenyl-diphospho-N-acetylmuramoyl-(N-acetylglucosamine)-L-ala-D-glu-meso-2,6-diaminopimeloyl-D-ala-D-ala; Undecaprenyl diphosphate; Methanesulfonate; NMN; Nitrite; UMP; Nitrate; Nitric oxide; Uridine; Undecaprenyl diphosphate galactose-rhamnose-mannose-abequose-acetyl; Octanoate (n-C8:0); Phenylacetic acid; (R)-Pantothenate; Putrescine; Sulfate; Urate; L-Tyrosine; Raffinose; Spermidine; Urea; D-Ribose; L-Rhamnose; Salmochelin-S4; D-Sorbitol; Shikimate; Sulfoacetate; Sulfoacetate; Thiamin; Thymine; Trehalose; Tetradecenoate (n-C14:1); Uracil; Xanthine; Xylan (4 backbone units, 1 glcur side chain); Xylotriose; D-Xylose.

Boundary reactions, extracellular space, both ways: Xylobiose; L-Xylulose.

Boundary reactions, cytosol, leaves the system: 4-Hydroxy-benzyl alcohol; Aminoacetaldehyde; Bis-molybdopterin guanine dinucleotide; (2R,4S)-2-methyl-2,3,3,4-tetrahydroxytetrahydrofuran; Siroheme.